A KEGG organism pathway
Organism: Slackia exigua (Prokaryotes > Bacteria > Actinomycetota > Slackia)
Projected from a reference pathway through KEGG orthologs, so not all of it need apply to this organism.
Only part of this genome's gene assignments is listed here.

Reactions
  Hexadecanoic acid <=> Palmitoyl-CoA. ATP + Hexadecanoic acid + CoA <=> AMP + Palmitoyl-CoA + Diphosphate (R01280, EC 6.2.1.3). Catalysed by long-chain-fatty-acid---CoA ligase: M1L65_07660.

The pathway described above: Fatty acid degradation - Slackia exigua
KEGG pathway seig00071
Class: Metabolism > Lipid metabolism

Modules complete in this genome
  beta-Oxidation, acyl-CoA synthesis (M00086)
